# Nitrotoluene degradation - Frondihabitans sucicola
KEGG pathway fsb00633
Organism: Frondihabitans sucicola (Prokaryotes > Bacteria > Actinomycetota > Frondihabitans)
Derived from the reference map by orthology, which does not show that the pathway is active here.
Class: Metabolism > Xenobiotics biodegradation and metabolism

Reactions
- Trinitrotoluene => 4-Hydroxylamino-2,6-dinitrotoluene. Trinitrotoluene + 2 NADPH + 2 H+ <=> 4-Hydroxylamino-2,6-dinitrotoluene + 2 NADP+ + H2O (R08014, EC 1.-.-.-). Catalysed by N-ethylmaleimide reductase: GCM10025867_09770.
- Trinitrotoluene => 4-Hydroxylamino-2,6-dinitrotoluene. Trinitrotoluene + 2 NADH + 2 H+ <=> 4-Hydroxylamino-2,6-dinitrotoluene + 2 NAD+ + H2O (R08017, EC 1.-.-.-). Catalysed by N-ethylmaleimide reductase: GCM10025867_09770.
- Trinitrotoluene => 2-Hydroxylamino-4,6-dinitrotoluene. Trinitrotoluene + 2 NADH + 2 H+ <=> 2-Hydroxylamino-4,6-dinitrotoluene + 2 NAD+ + H2O (R08042, EC 1.-.-.-). Catalysed by N-ethylmaleimide reductase: GCM10025867_09770.
